Selenocompound metabolism - Micromonas commoda
KEGG pathway mis00450
Organism: Micromonas commoda (Eukaryotes > Plants > Green algae > Mamiellophyceae)
Projected from a reference pathway through KEGG orthologs, so not all of it need apply to this organism.
Class: Metabolism > Metabolism of other amino acids

Reactions:
L-Selenocysteine => L-Alanine + Hydrogen selenide. L-Selenocysteine + Reduced acceptor <=> Hydrogen selenide + L-Alanine + Acceptor (R03599, EC 4.4.1.16). Catalysed by cysteine desulfurase / selenocysteine lyase: MICPUN_78629.
Hydrogen selenide => Selenophosphoric acid. ATP + Hydrogen selenide + H2O <=> AMP + Selenophosphoric acid + Orthophosphate (R03595, EC 2.7.9.3). Catalysed by selenide, water dikinase: SELD (MICPUN_112686).
O-Phosphoseryl-tRNA(Sec) + Selenophosphoric acid => L-Selenocysteinyl-tRNA(Sec). O-Phosphoseryl-tRNA(Sec) + Selenophosphoric acid + H2O <=> L-Selenocysteinyl-tRNA(Sec) + 2 Orthophosphate (R08224, EC 2.9.1.2). Catalysed by O-phospho-L-seryl-tRNASec:L-selenocysteinyl-tRNA synthase: SEPSECS (MICPUN_56124).
Selenate => Adenylyl selenate. ATP + Selenate <=> Diphosphate + Adenylyl selenate (R04929, EC 2.7.7.4). Catalysed by sulfate adenylyltransferase: MICPUN_97880.
L-Selenocystathionine => Selenohomocysteine. L-Selenocystathionine + H2O <=> Selenohomocysteine + Ammonia + Pyruvate (R04941, EC 4.4.1.13). Catalysed by cysteine-S-conjugate beta-lyase: MICPUN_96733.
Selenohomocysteine => L-Selenomethionine. Selenohomocysteine + 5-Methyltetrahydropteroyltri-L-glutamate <=> L-Selenomethionine + Tetrahydropteroyltri-L-glutamate (R09365, EC 2.1.1.13). Catalysed by 5-methyltetrahydrofolate--homocysteine methyltransferase: MICPUN_105867.
L-Selenomethionine => Selenomethionyl-tRNA(Met). ATP + L-Selenomethionine + tRNA(Met) <=> AMP + Diphosphate + Selenomethionyl-tRNA(Met) (R04773, EC 6.1.1.10). Catalysed by methionyl-tRNA synthetase: MICPUN_58148.
Selenite => Hydrogen selenide. Hydrogen selenide + 3 NADP+ + 3 H2O <=> Selenite + 3 NADPH + 5 H+ (R03596, EC 1.8.1.9). Catalysed by thioredoxin reductase (NADPH): TR (MICPUN_113706).
L-Seryl-tRNA(Sec) => O-Phosphoseryl-tRNA(Sec). L-Seryl-tRNA(Sec) + ATP <=> O-Phosphoseryl-tRNA(Sec) + ADP (R08223, EC 2.7.1.164). Catalysed by O-phosphoseryl-tRNA(Sec) kinase: MICPUN_64194.
Methylselenic acid => Methaneselenol. 2 NADPH + 2 H+ + Methylselenic acid <=> 2 NADP+ + 2 H2O + Methaneselenol (R09372, EC 1.8.1.9). Catalysed by thioredoxin reductase (NADPH): TR.
